Organism: Flavobacterium franklandianum. Proteins placed by automatic annotation (unreviewed entries).

Sub-pathway: heme A from heme O
Step 1 of 1: heme a synthase (EC 1.17.99.9). Genes: ctaA (FNW17_13550, A0A553C7B0)
  Fe(II)-heme o + 2 A + H2O = Fe(II)-heme a + 2 AH2 [RHEA:63388]

Pathway: heme A biosynthesis (porphyrin-containing compound metabolism) in Flavobacterium franklandianum.
